Cell cycle organisation > DNA replication > elongation > DNA polymerase delta complex > component POLD4
Tripterygium wilfordii, MapMan bin assignment (PLAZA 5.0)

Identifier: 13.2.3.2.4
Parent bin: Cell cycle organisation > DNA replication > elongation > DNA polymerase delta complex

Genes assigned to this bin (1):
- TWI32G0228
